EMBL GEMs Erythrobacter marinus KCTC 23554: NAD Metabolism
Organism: Erythrobacter marinus KCTC 23554
4 reactions and 3 genes.
The model file names no subsystems; reactions are grouped by the subsystem or pathway that their identifiers have in BiGG, VMH, KEGG or MetaCyc, so a group may be only a fragment of its pathway.

1. Nicotinate-mononucleotide adenylyltransferase, EC 6.3.5.1
   ATP + Deamino-NAD+ + L-Glutamine + H2O -> AMP + L-Glutamate + H+ + NAD+ + Diphosphate  (cytosol)
   Genes: WP_047093884.1

2. Nicotinamide ribonucleotide phosphohydrolase, EC 3.1.3.5
   H2O + NMN -> Phosphate + N Ribosylnicotinamide C11H15N2O5  (cytosol)
   Genes: WP_047092658.1 or WP_047094493.1

3. Nicotinate D-ribonucleotide synthase (ATP), EC 2.7.1.173
   ATP + Nicotinate D-ribonucleoside -> ADP + H+ + Nicotinate D-ribonucleotide  (cytosol)
   Genes: WP_047092658.1 or WP_047094493.1

4. 5'-nucleotidase, EC 3.1.3.5
   H2O + Nicotinate D-ribonucleotide -> Phosphate + Nicotinate D-ribonucleoside  (cytosol)

Genes: WP_047093884.1, WP_047092658.1, WP_047094493.1